# Protein biosynthesis > ribosome biogenesis > large ribosomal subunit (LSU) > LSU proteome > component RPL26

Organism: Sorghum bicolor
Source: MapMan bin assignment (PLAZA 5.0)

Genes assigned to this bin (1):
- LOC8073332 (60S ribosomal protein L26-1)

Identifier: 17.1.2.1.26
Parent bin: Protein biosynthesis > ribosome biogenesis > large ribosomal subunit (LSU) > LSU proteome
